Protein biosynthesis > organelle machinery > plastidial ribosome > large ribosomal subunit proteome > component psRPL11
Physcomitrium patens, MapMan bin assignment (PLAZA 5.0)

Identifier: 17.7.2.1.9
Parent bin: Protein biosynthesis > organelle machinery > plastidial ribosome > large ribosomal subunit proteome

Genes assigned to this bin (3):
- LOC112287205 (uncharacterized LOC112287205)
- LOC112289782 (uncharacterized LOC112289782)
- LOC112280018 (50S ribosomal protein L11, chloroplastic-like)
